AGORA2 Paeniclostridium sordellii R32921: Nucleotide salvage pathway
Organism: Paeniclostridium sordellii R32921
4 reactions and 5 genes.
Reactions are grouped by the subsystem they have in other AGORA2 strains.

- Adenine + 5-Phospho-alpha-D-ribose 1-diphosphate -> AMP + Diphosphate in the cytoplasm. Adenine Phosphoribosyltransferase (EC 2.4.2.7, 2.4.2.8), encoded by Paeniclostridium_sordellii_R32921__.RAST.CDS.2809. Rhea 16612; KEGG R00190; MetaNetX MNXR95482.
- Guanine + 5-Phospho-alpha-D-ribose 1-diphosphate -> GMP + Diphosphate in the cytoplasm. Guanine Phosphoribosyltransferase (EC 2.4.2.22, 2.4.2.7, 2.4.2.8), encoded by Paeniclostridium_sordellii_R32921__.RAST.CDS.2711 or Paeniclostridium_sordellii_R32921__.RAST.CDS.72. Rhea 25427; KEGG R01229; MetaNetX MNXR100409.
- Hypoxanthine + 5-Phospho-alpha-D-ribose 1-diphosphate -> IMP + Diphosphate in the cytoplasm. Hypoxanthine Phosphoribosyltransferase (Hypoxanthine) (EC 2.4.2.8), encoded by Paeniclostridium_sordellii_R32921__.RAST.CDS.2711 or Paeniclostridium_sordellii_R32921__.RAST.CDS.72. Rhea 17976; KEGG R01132; MetaNetX MNXR100752.
- 5-Phospho-alpha-D-ribose 1-diphosphate + uracil -> Diphosphate + UMP in the cytoplasm. uracil phosphoribosyltransferase (EC 2.4.2.9), encoded by (Paeniclostridium_sordellii_R32921__.RAST.CDS.146 or Paeniclostridium_sordellii_R32921__.RAST.CDS.3218) and Paeniclostridium_sordellii_R32921__.RAST.CDS.146. KEGG R00966; MetaNetX MNXR105142.

Genes: Paeniclostridium_sordellii_R32921__.RAST.CDS.2809, Paeniclostridium_sordellii_R32921__.RAST.CDS.2711, Paeniclostridium_sordellii_R32921__.RAST.CDS.72, Paeniclostridium_sordellii_R32921__.RAST.CDS.146, Paeniclostridium_sordellii_R32921__.RAST.CDS.3218